Organism: Anaerohalosphaera lusitana ST-NAGAB-D1, genome GCF_002007645.1 (Planctomycetota); 7 of 12 orthologous groups of one pathway present.

- MetL1, Aspartate kinase (COG0527; EC 2.7.2.4): STSP2_RS08830 (WP_146661863.1, 414 aa)
- Asd, Aspartate-semialdehyde dehydrogenase (COG0136; EC 1.2.1.11): STSP2_RS16430 (WP_146663803.1, 333 aa)
- DapA, 4-hydroxy-tetrahydrodipicolinate synthase (COG0329; EC 4.3.3.7): STSP2_RS08930 (WP_146661900.1, 304 aa), STSP2_RS14275 (WP_146663413.1, 291 aa)
- DapB, 4-hydroxy-tetrahydrodipicolinate reductase (COG0289; EC 1.17.1.8): STSP2_RS13250 (WP_146663230.1, 265 aa)
- DapF, Diaminopimelate epimerase (COG0253; EC 5.1.1.7): STSP2_RS07580 (WP_146661385.1, 292 aa)
- LysA, Diaminopimelate decarboxylase (COG0019; EC 4.1.1.20): STSP2_RS03300 (WP_146659824.1, 426 aa), STSP2_RS11525 (WP_146662806.1, 379 aa)
- Saccharopine reductase, EC 1.5.1.10 (COG1748): STSP2_RS11530 (WP_146662808.1, 396 aa)
Not found in this genome: DapD (COG2171), AbgB (COG1473), ARO8 (COG1167), LysX (COG0189), Lys2b (COG3320)

Pathway or system: Lysine biosynthesis.
